EMBL GEMs Micromonospora rosaria DSM 803: Amino acids and related molecules
Organism: Micromonospora rosaria DSM 803
7 reactions and 5 genes.
The model file names no subsystems; reactions are grouped by the subsystem or pathway that their identifiers have in BiGG, VMH, KEGG or MetaCyc, so a group may be only a fragment of its pathway.

reaction | equation | compartment | EC | gene rule | PMID
ARGN_1: Arginase | L-Arginine + H2O -> Urea + L Ornithine | cytosol | 3.5.3.1 | WP_067362403.1 | -
ORNTA_1: Ornithine transaminase | 2-Oxoglutarate + L Ornithine -> L-Glutamate + L-Glutamate 5-semialdehyde | cytosol | 2.6.1.13 | WP_067360232.1 | -
DHAD3: Dihydroxy acid dehydratase  2 3 dihydroxy 3 methylpentanoate | (R)-2,3-Dihydroxy-3-methylpentanoate -> H2O + R 2 Oxo 3 methylpentanoate | cytosol | - | - | -
ILEDHr: Isoleucine dehydrogenase | H2O + L-Isoleucine + Nicotinamide adenine dinucleotide <-> H+ + Nicotinamide adenine dinucleotide - reduced + Ammonium + R 2 Oxo 3 methylpentanoate | cytosol | 1.4.1.20, 1.4.1.9 | WP_067371813.1 | -
IZPN_1: Imidazolonepropionase | H2O + 4-Imidazolone-5-propanoate -> N-Formimidoyl-L-glutamate | cytosol | 3.5.2, 3.5.2.7 | WP_067361304.1 | -
RHCYS: 5 deoxyribos 5 ylhomocysteinase | H2O + S-Ribosyl-L-homocysteine -> L-Homocysteine + D-Ribose | cytosol | 4.4.1.21 | - | -
TRPAS1: Tryptophanase  L cysteine | L-Cysteine + H2O -> H+ + Hydrogen sulfide + Ammonium + Pyruvate | cytosol | 4.4.1.1, 4.4.1.28, 4.4.1.8 | WP_067360115.1 | -